ERF-B5 targets
Solanum lycopersicum, PlantRegMap

Transcription factor gene: Solyc03g093550.1
Product: ethylene response factor B.5
Method: promoter scan with the factor's binding motif, no further support

Genes with the motif in their promoter (1313):
Solyc04g081810.2, Solyc11g072390.1, Solyc04g071730.2, Solyc07g008370.2, Solyc09g092150.1, Solyc07g062140.2, Solyc02g084590.2, Solyc03g123470.1, Solyc02g093820.2, Solyc08g078310.2, Solyc04g074260.1, Solyc08g005690.1, Solyc11g007930.1, Solyc09g011670.2, Solyc03g034080.2, Solyc04g024960.1, Solyc09g018660.1, Solyc10g055800.1, Solyc08g022220.1, Solyc11g072740.1, Solyc03g111440.1, Solyc11g028160.1, Solyc11g019920.1, Solyc08g065290.1, Solyc04g074450.1,
Solyc06g033810.1, Solyc12g014110.1, Solyc01g010450.1, Solyc07g064350.1, Solyc01g016850.1, Solyc01g100120.2, Solyc08g005190.2, Solyc01g057460.2, Solyc02g093260.1, Solyc07g053580.1, Solyc09g014360.1, Solyc01g098870.2, Solyc08g076180.2, Solyc04g051720.2, Solyc12g035170.1, Solyc03g093810.1, Solyc03g005340.2, Solyc03g111460.1, Solyc03g118160.1, Solyc08g078150.1, Solyc10g053970.1, Solyc10g005490.2, Solyc03g063300.1, Solyc04g082130.2, Solyc11g005310.1,
Solyc07g041840.1, pyrB, Solyc02g061610.1, Solyc10g044730.1, Solyc06g011590.1, Solyc11g010440.1, Solyc00g055960.1, Solyc12g032950.1, Solyc10g007510.1, Solyc01g067860.2, Solyc02g064590.1, Solyc07g063920.2, Solyc00g113740.1, Solyc09g090940.2, Solyc00g088210.1, Solyc11g050800.1, Solyc12g049610.1, Solyc06g024250.1, Solyc02g070710.1, Solyc11g068710.1, Solyc06g048770.2, Solyc12g055830.1, Solyc07g042700.2, Solyc00g124840.1, Solyc00g188850.2,
Solyc08g005320.2, Solyc06g074160.1, Solyc10g081000.1, Solyc00g110060.1, Solyc07g052340.2, Solyc02g093190.2, Solyc02g086510.2, Solyc07g005120.2, Solyc01g100810.2, Solyc01g104610.1, Solyc02g085680.1, Solyc04g050780.1, Solyc07g045070.2, Solyc09g092080.2, Solyc10g084530.1, Solyc11g068700.1, MAF1, Solyc03g096630.1, Solyc11g069360.1, Solyc11g006220.1, Solyc00g092880.1, Solyc01g102280.2, Solyc05g041230.1, Solyc07g007700.1, Solyc02g032870.2,
Solyc06g060990.2, Solyc04g072390.2, Solyc07g021320.2, Solyc10g018330.1, Solyc10g039260.1, Solyc02g064610.2, Solyc06g076620.2, Solyc01g017560.1, Solyc02g077500.2, Solyc08g048110.1, Solyc07g032400.1, Solyc03g058820.1, Solyc05g008570.1, Solyc03g113160.1, Solyc00g112820.1, Solyc05g007740.1, Solyc12g099400.1, Solyc00g050020.1, Solyc02g068500.2, Solyc01g010610.1, Solyc02g086040.1, Solyc07g055100.2, Solyc07g026600.1, Solyc07g041210.2, Solyc08g065990.2,
Solyc08g082730.2, Solyc04g077530.1, Solyc04g009880.1, Solyc03g123700.2, Solyc00g031030.1, Solyc06g060780.2, Solyc08g074790.2, Solyc10g080060.1, Solyc03g120420.2, Solyc04g050330.1, Solyc03g116940.1, Solyc12g042980.1, Solyc09g005920.2, Solyc05g009800.2, Solyc09g074620.2, Solyc05g005730.2, Solyc00g030210.1, Solyc02g067410.1, Solyc02g094690.1, Solyc08g014250.1, Solyc03g033290.1, Solyc02g069170.1, Solyc00g099470.1, Solyc03g112250.1, Solyc05g006030.2,
Solyc07g065950.2, Solyc06g005000.2, Solyc06g033770.1, Solyc00g028090.1, Solyc04g028580.1, Solyc07g020780.1, Solyc01g044360.2, Solyc06g074750.1, Solyc05g009360.2, Solyc00g026880.1, Solyc11g069290.1, Solyc00g127540.1, Solyc12g017870.1, Solyc09g072890.1, Solyc07g009430.1, Solyc07g017460.1, Solyc01g098900.2, Solyc04g024810.1, Solyc00g031390.1, Solyc02g090000.2, Solyc09g007060.2, Solyc07g055560.2, Solyc01g108450.2, Solyc00g133710.1, Solyc03g113920.2,
Solyc03g112690.1, Solyc10g018100.1, Solyc03g061580.1, Solyc10g050670.1, Solyc11g071780.1, Solyc11g051160.1, Solyc02g063300.2, Solyc03g058810.1, Solyc03g093200.2, Solyc11g070030.1, Solyc00g028110.1, Solyc10g084590.2, Solyc01g102460.2, Solyc09g055390.1, Solyc02g063100.1, Solyc09g060210.1, Solyc05g046220.1, Solyc04g010230.2, Solyc09g015130.2, Solyc02g070650.2, Solyc03g059020.1, Solyc06g009490.2, Solyc08g081040.2, Solyc10g085440.1, Solyc05g016000.1,
TFAM1, Solyc00g031360.1, Solyc06g052090.1, Solyc11g065160.1, Solyc10g044960.1, Solyc04g050400.1, Solyc02g094770.1, Solyc05g032640.1, Solyc00g031490.1, Solyc03g096600.1, Solyc00g019620.1, Solyc09g097980.2, Solyc03g113740.2, Solyc02g014070.1, Solyc11g069350.1, Solyc09g083090.2, Solyc11g012700.1, Solyc09g011330.1, Solyc01g067650.1, Solyc11g010630.2, Solyc08g061960.2, Solyc11g005210.1, Solyc00g217960.1, Solyc12g043100.1, Solyc06g082530.1,
Solyc11g022600.1, Solyc12g096580.1, Solyc03g114270.1, Solyc11g066100.1, Solyc12g055850.1, Solyc01g107560.2, Solyc06g054260.1, Solyc07g005270.2, Solyc03g007270.2, Solyc05g025760.1, Solyc03g062650.2, Solyc06g043340.1, Solyc04g017610.2, Solyc01g005710.2, Solyc08g077750.2, Solyc07g039610.1, Solyc10g018830.1, Solyc07g056130.1, Solyc01g020130.2, Solyc01g016770.1, Solyc09g007090.2, Solyc09g018470.1, Solyc04g050430.1, Solyc06g068430.2, Solyc10g085300.1,
Solyc04g015030.2, Solyc06g064920.1, Solyc06g051050.1, Solyc04g082540.1, Solyc00g104730.1, Solyc02g055350.1, Solyc06g043350.1, Solyc10g017490.1, Solyc01g020330.2, Solyc08g067660.2, Solyc09g064950.1, AN35, Solyc02g014460.2, Solyc10g044580.1, Solyc04g077890.1, Solyc04g074770.2, Solyc01g007820.1, Solyc03g097680.2, Solyc09g007410.2, Solyc06g074800.1, Solyc01g106330.2, Solyc06g075900.1, Solyc01g096760.2, Solyc07g064700.2, Solyc04g057800.1,
Solyc01g008340.2, Solyc05g032740.1, Solyc03g116000.1, Solyc12g088800.1, Solyc04g016580.1, Solyc01g008170.2, Solyc01g094510.1, Solyc00g026870.1, Solyc11g028180.1, Solyc08g061580.2, Solyc12g088020.1, Solyc08g075780.2, Solyc00g055950.1, Solyc02g060590.1, Solyc01g022790.1, Solyc05g005860.1, Solyc12g099330.1, Solyc01g059810.1, Solyc12g010370.1, Solyc02g086390.1, Solyc00g127550.1, Solyc08g007020.1, Solyc01g008750.1, Solyc11g005970.1, Solyc04g009870.1,
Solyc08g066530.2, Solyc04g017660.1, Solyc07g065880.2, Solyc06g062680.1, Solyc09g075220.1, Solyc02g065700.2, Solyc12g055930.1, Solyc03g083940.1, Solyc00g044750.1, Solyc05g007400.1, Solyc06g065310.2, Solyc11g006790.1, Solyc01g008520.2, Solyc08g015700.1, Solyc09g009230.1, Solyc02g032740.1, Solyc00g124850.1, Solyc01g110210.1, Solyc05g021530.1, Solyc08g061150.1, Solyc04g076900.1, Solyc01g060380.1, Solyc08g013990.2, Solyc10g085450.1, Solyc05g008930.2,
Solyc03g116400.2, Solyc01g099430.2, Solyc03g013510.1, Solyc00g026890.1, Solyc01g096580.2, Solyc00g029290.1, Solyc12g013820.1, Solyc11g044920.1, Solyc03g026200.2, Solyc01g065710.2, Solyc04g016520.2, Solyc10g078290.1, Solyc00g009770.1, Solyc02g068770.2, Solyc01g086650.2, Solyc11g008710.1, Solyc06g050790.2, Solyc05g052840.1, Solyc00g135050.1, Solyc10g081620.1, Solyc07g052150.2, Solyc11g030580.1, Solyc11g027700.1, Solyc04g028450.1, Solyc11g016990.1,
Solyc06g016660.2, Solyc02g021170.1, Solyc07g052570.2, Solyc04g008020.2, Solyc04g009020.2, MBD5, Xpo1, Solyc03g005250.2, Solyc03g013170.2, Solyc10g018280.1, Solyc09g059420.1, Solyc06g069250.1, Solyc00g066140.1, Solyc00g028540.1, Solyc07g007130.1, Solyc00g112490.1, Solyc01g010470.2, Solyc02g005500.1, Solyc07g052950.2, Solyc08g082670.2, Solyc10g018090.1, Solyc00g039290.1, Solyc10g012420.2, Solyc10g049680.1, Solyc08g082520.1,
Solyc03g098230.2, Solyc05g018060.1, Solyc04g064570.2, Solyc01g065680.2, Solyc11g030640.1, Solyc08g078270.2, Solyc12g019480.1, Solyc05g039990.2, ERF36, SAR2, Solyc07g032560.1, Solyc02g064650.2, Solyc09g018370.2, Solyc00g113730.1, Solyc06g066070.1, Solyc03g006470.2, Solyc06g052120.2, Solyc05g053490.2, Solyc00g036520.1, Solyc09g009650.2, Solyc01g087500.2, Solyc01g008260.2, Solyc02g092910.2, Solyc05g054120.1, Solyc11g011980.1,
Solyc05g009910.2, Solyc03g005750.2, Solyc03g083550.1, Solyc08g048320.1, Solyc12g007070.1, Solyc08g005340.1, Solyc02g060570.1, Solyc07g042290.1, Solyc00g142160.1, Solyc04g077300.2, exp12, Solyc07g026530.1, Solyc08g066830.1, Solyc11g027660.1, Solyc12g007180.1, Solyc04g015140.1, Solyc12g016190.1, Solyc09g005760.2, Solyc11g039960.1, Solyc03g117110.2, Solyc12g005900.1, Solyc03g114790.2, Solyc10g062120.1, Solyc03g046350.2, Solyc11g028250.1,
Solyc00g082550.1, Solyc03g118420.2, Solyc05g014620.1, MET1, Solyc10g054080.1, Solyc01g020110.1, Solyc01g090010.1, Solyc00g049920.1, Solyc07g008860.2, Solyc04g076300.2, Solyc03g111470.1, Solyc07g020840.1, Solyc00g065610.1, Solyc09g083320.1, Solyc10g085670.1, Solyc01g018040.1, Solyc04g024820.1, Solyc04g050410.1, Solyc12g042610.1, Solyc05g053300.2, Solyc11g050940.1, ACI13, Solyc00g007230.1, Solyc02g043940.1, Solyc10g074520.1,
Solyc07g025510.2, Solyc02g088020.1, Solyc00g110070.1, Solyc05g006550.2, Solyc02g077930.1, Solyc05g050720.2, Solyc09g015710.1, Solyc02g094190.2, Solyc12g038400.1, Solyc08g076760.1, Solyc03g058840.1, Solyc09g064640.1, Solyc06g063160.1, Solyc06g076820.1, Solyc11g008480.1, Solyc10g047650.1, Solyc01g007220.2, Solyc02g084350.2, Solyc05g008540.2, Solyc12g096070.1, Solyc00g028530.1, Solyc12g006270.1, Solyc06g042980.2, Solyc06g066140.1, Solyc01g090330.1,
Solyc05g050730.1, Solyc04g014410.2, Solyc11g005300.1, Solyc02g063120.1, Solyc06g074890.1, Solyc04g077380.2, Solyc06g063080.1, Solyc06g073750.2, Solyc12g044490.1, Solyc08g061540.1, Solyc10g074900.1, Solyc04g079860.1, Solyc06g082210.1, Solyc03g112740.1, Solyc03g005920.2, Solyc11g010310.1, Solyc09g031940.1, Solyc00g074830.1, Solyc02g092010.2, Solyc01g108090.1, Solyc05g009150.2, Solyc04g024520.2, Solyc03g096550.2, Solyc05g018320.2, Solyc00g036760.1,
Solyc08g028660.1, Solyc10g019250.1, Solyc09g057750.1, Solyc08g047970.1, Solyc00g026860.1, Solyc10g008380.2, Solyc06g051230.2, Solyc10g017540.2, Solyc03g111430.1, Solyc11g006080.1, Solyc09g055970.1, Solyc09g065970.1, Solyc02g087610.1, Solyc09g018130.1, Solyc00g129670.1, Solyc03g013110.1, Solyc02g086420.1, Solyc09g061580.1, Solyc00g031370.1, Solyc01g005480.2, Solyc01g010980.1, Solyc05g054690.2, Solyc01g109360.2, Solyc12g062660.1, Solyc10g084220.1,
Solyc09g014600.1, Solyc09g009220.2, Solyc00g028100.1, Solyc01g066820.2, Solyc01g068500.2, Solyc12g062980.1, Solyc05g054810.2, Solyc03g007600.2, Solyc06g074400.2, Solyc07g063280.1, Solyc06g052130.1, Solyc07g021330.1, Solyc00g027970.1, Solyc05g047390.1, Solyc09g064420.2, Solyc08g036580.1, Solyc02g094700.1, Solyc01g007880.2, Solyc09g018320.1, Solyc11g068680.1, Solyc03g094080.2, Solyc03g095880.1, Solyc01g008870.1, Solyc01g097640.2, Solyc10g081350.1,
Solyc10g008580.1, Solyc03g117140.1, Solyc04g074150.1, Solyc08g080520.2, Solyc04g007510.2, Solyc01g011270.1, Solyc05g012750.1, Solyc04g049580.2, Solyc12g089100.1, Solyc05g008320.1, Solyc06g082020.2, Solyc05g015350.2, Solyc03g096540.2, Solyc01g096460.2, Solyc01g044520.1, Solyc12g026470.1, Solyc06g052140.1, Solyc06g060380.2, Solyc06g005370.2, Solyc12g077610.1, Solyc06g051950.2, Solyc01g110230.1, Solyc09g042740.2, Solyc03g112150.1, Solyc04g049700.1,
DHAR1, Solyc01g080630.1, Solyc01g006210.2, Solyc04g009460.1, Solyc07g045050.2, Solyc07g007850.2, Solyc06g066300.1, Solyc01g089930.1, Solyc02g088440.1, Solyc00g135060.1, Solyc01g056240.1, Solyc04g008980.2, Solyc10g074390.1, Solyc03g007970.1, Solyc03g033280.1, Solyc08g005300.1, Solyc12g008870.1, Solyc00g124860.1, Solyc03g117930.2, Solyc11g042450.1, Solyc09g098350.2, Solyc11g013000.1, Solyc03g112440.1, Solyc01g058660.1, Solyc03g114710.2,
Solyc05g042180.1, Solyc11g071370.1, Solyc03g123820.1, Solyc08g007780.2, Solyc03g113830.1, Solyc03g121700.2, Solyc02g082300.2, Solyc04g076390.2, Solyc08g028730.1, Solyc10g078620.1, CycA3, Solyc00g067470.1, Solyc12g049230.1, Solyc03g094160.2, Solyc03g083540.2, Solyc00g104320.1, Solyc08g066550.2, Solyc04g052930.1, Solyc08g062560.2, Solyc03g096720.1, Solyc11g069400.1, Solyc08g005420.2, Solyc02g093440.2, Solyc07g064740.2, Solyc09g074340.2,
Solyc06g071630.1, Solyc12g013690.1, Solyc08g016480.1, Solyc04g005830.2, Solyc09g009270.1, Solyc10g050460.1, Solyc10g078280.2, Solyc07g017280.1, CPT7, MKS2c, Solyc05g018580.1, Solyc03g006870.2, Solyc08g074660.1, Solyc01g058350.1, Solyc08g065130.1, Solyc10g008650.1, Solyc07g063310.2, Solyc10g081040.1, Solyc00g099460.1, Solyc08g075090.2, Solyc10g085930.1, Solyc12g015930.1, Solyc05g051300.1, Solyc08g075110.1, ADH2B7d,
Solyc09g047850.1, Solyc08g015720.1, Solyc06g072040.1, Solyc00g017230.1, Solyc03g121170.2, Solyc07g042470.2, Solyc09g072520.1, Solyc05g018630.1, Solyc04g063370.1, Solyc12g011190.1, Solyc01g068640.2, Solyc11g021010.1, Solyc11g065370.1, Solyc02g030480.2, Solyc02g085760.2, Solyc06g017860.1, Solyc03g094150.1, Solyc04g026100.1, Solyc07g008880.2, Solyc04g007470.2, Solyc03g115950.2, Solyc01g057600.2, Solyc06g068530.1, Solyc03g083050.2, Solyc12g005860.1,
Solyc12g008970.1, Solyc01g005840.2, Solyc10g007170.1, Solyc05g043190.2, sumo, Solyc01g110490.2, Solyc05g010360.1, Solyc12g007280.1, Solyc05g055920.2, Solyc07g042510.2, Solyc05g056150.2, Solyc02g069910.1, Solyc00g031500.1, Solyc09g092460.2, Solyc05g051230.2, ERF-E5, Solyc00g055940.1, Solyc08g080880.1, Solyc12g094630.1, Solyc07g063930.2, Solyc05g016350.1, Solyc07g064080.2, Solyc04g015360.2, Solyc06g036380.1, Solyc07g064300.2,
Solyc12g010590.1, Solyc04g010080.2, Solyc12g015660.1, Solyc00g010420.1, Solyc04g081140.1, Solyc02g084750.2, Solyc07g032190.1, Solyc12g088090.1, Solyc10g079840.1, Solyc08g067530.1, Solyc08g059710.2, Solyc02g030080.2, Solyc12g055760.1, Solyc09g018300.1, Solyc10g006380.1, Solyc06g033800.1, Solyc04g076530.2, Solyc01g014910.1, Solyc10g055590.1, Solyc08g082650.2, ArcA1, Solyc06g048720.1, Solyc03g110850.1, Solyc10g009120.1, Solyc06g073950.2,
Solyc05g008190.2, Solyc11g007370.1, Solyc08g036420.1, Solyc00g033890.1, Solyc10g007160.1, Solyc12g011180.1, Solyc02g068340.2, Solyc01g080610.2, Solyc12g096700.1, Solyc11g065620.1, Solyc11g032230.1, Solyc12g094540.1, Solyc00g185850.1, Solyc10g075080.1, Solyc06g072300.2, Solyc07g041490.1, Solyc09g009410.2, Solyc08g067650.1, Solyc06g075790.2, Solyc10g083800.1, Solyc02g065390.1, Solyc03g006930.1, Solyc03g112860.2, Solyc06g074810.2, Solyc06g060440.1,
Solyc12g036000.1, Solyc05g007310.1, Solyc02g071470.2, Solyc00g036750.1, Solyc08g044520.1, Solyc04g054830.2, Solyc02g069270.2, Solyc05g009120.2, Solyc00g042130.1, Solyc06g062990.1, Solyc02g014580.1, Solyc06g082400.1, Solyc02g090900.2, ABCI5, Solyc09g030430.1, Solyc09g008350.2, Solyc08g029190.2, Solyc06g060430.1, Solyc00g123030.1, Solyc03g114130.1, Solyc03g093150.1, Solyc10g050200.1, Solyc12g088940.1, MYC2, Solyc00g254110.1,
Solyc03g093590.1, Solyc11g065490.1, MTS1, Solyc00g042120.1, Solyc04g072140.2, Solyc02g078760.1, Solyc08g077350.2, Solyc05g008740.1, Solyc00g014800.1, Solyc03g044700.1, Solyc08g023370.1, Solyc12g010310.1, Solyc06g054160.1, Solyc07g032500.1, Solyc06g009520.2, Solyc09g055180.2, Solyc04g063290.2, Solyc08g082410.2, Solyc01g103290.2, Solyc12g099360.1, Solyc02g080950.1, Solyc05g047440.1, Solyc07g054310.1, C5-SD, Solyc05g051150.1,
Solyc11g010940.1, Solyc12g013500.1, Solyc09g064870.2, Solyc09g074070.1, Solyc04g007420.2, Solyc02g085930.2, Solyc01g102990.2, Solyc10g078850.1, ARF12, Solyc09g009990.2, Solyc03g119800.1, Solyc00g088090.1, Solyc01g008310.2, Solyc00g013320.1, Solyc07g065480.2, Solyc03g097530.2, Solyc03g116390.2, Solyc00g125260.1, Solyc12g095920.1, Solyc10g036760.1, Lyk13, Solyc12g027480.1, Solyc03g097080.2, Solyc11g005040.1, Solyc02g082070.2,
Solyc00g135040.1, Solyc02g077100.2, Solyc08g079000.2, Solyc05g050920.2, Solyc01g006710.2, Solyc03g083170.2, Solyc00g008070.1, Solyc01g095710.2, Solyc10g007380.1, Solyc00g031380.1, Solyc02g061640.1, Solyc07g066210.2, Solyc07g066380.2, Solyc09g061900.1, Solyc02g060600.1, Solyc00g088190.1, Solyc02g085550.1, Solyc10g083540.1, Solyc05g050370.1, Solyc06g060520.1, Solyc11g012400.1, Solyc11g005940.1, Solyc01g006910.2, Solyc08g078130.2, Solyc08g041750.1,
Solyc07g032600.1, Solyc10g054200.1, Solyc12g016220.1, Solyc09g008020.2, Solyc04g079110.1, Solyc12g035240.1, Solyc00g020980.1, Solyc00g041200.1, Solyc00g104330.1, Solyc08g015630.2, Solyc10g084180.1, Solyc04g072010.2, Solyc02g074600.2, Solyc01g087480.1, Solyc07g064260.2, Solyc00g134840.1, Solyc10g085610.1, Solyc08g079010.1, Solyc07g056640.1, Solyc04g080470.2, Solyc02g088800.1, Solyc02g072440.2, Solyc07g008510.1, Solyc09g014410.2, Solyc12g006320.1,
Solyc06g052110.1, Solyc05g055990.2, Solyc06g019200.2, Solyc11g070180.1, Solyc01g100890.2, Solyc04g024800.1, Solyc02g050220.1, Solyc05g050480.1, Solyc04g014850.2, Solyc06g074050.1, Solyc00g027770.2, Solyc07g039300.1, Solyc05g044550.1, Solyc04g055210.2, Solyc03g059210.1, Solyc10g005520.2, Solyc04g074250.1, Solyc09g042340.1, Solyc01g109070.2, Solyc08g015940.2, Solyc01g103080.2, Solyc06g072990.1, Solyc06g054150.1, Solyc01g100610.2, Solyc02g092450.2,
Solyc00g024050.1, Solyc01g009510.1, Solyc02g076940.1, Solyc02g088890.1, Solyc04g072740.2, Solyc04g005820.2, Solyc03g025900.2, Solyc11g065520.1, Solyc00g104200.1, Solyc01g067960.1, Solyc06g008120.1, Solyc06g054180.1, Solyc08g028820.1, Solyc10g079880.1, Solyc12g006300.1, Solyc10g074430.1, Solyc02g091640.2, Solyc01g108220.2, Solyc12g005280.1, Solyc08g065840.2, Solyc03g113990.2, Solyc01g096590.2, Solyc06g071530.2, Solyc01g105380.1, Solyc07g021610.1,
Solyc03g083440.2, Solyc02g060580.1, Solyc01g105440.1, Solyc10g079990.1, Solyc00g006520.1, Solyc02g086190.1, Solyc08g065280.1, Solyc06g052100.1, Solyc10g044980.1, Solyc04g025100.1, Solyc09g056120.1, Solyc09g074690.2, Solyc04g076660.2, Solyc03g013420.1, Solyc03g082440.1, Solyc06g005270.1, Solyc11g066060.1, Solyc06g035990.2, Solyc12g095960.1, Solyc11g030410.1, Solyc10g085420.1, Solyc05g050320.2, Solyc05g008300.1, Solyc04g053020.1, Solyc12g096120.1,
Solyc00g104310.1, Solyc12g008440.1, Solyc02g032210.1, Solyc11g013030.1, Solyc06g076290.1, Solyc02g080120.1, Solyc03g110950.1, Solyc04g009170.1, Solyc10g081810.1, Solyc06g068000.1, Solyc01g068190.2, Solyc00g031710.1, Solyc07g054560.1, GAPC2, Solyc02g084480.1, Solyc03g033250.1, Solyc01g057800.1, Solyc10g012370.2, Solyc03g117220.1, Solyc01g006490.2, Solyc07g039270.2, Solyc08g008570.1, Solyc11g069230.1, Solyc06g072740.1, Solyc01g068100.2,
Solyc12g044380.1, Solyc08g048010.1, Solyc01g108260.2, Solyc05g005150.1, Solyc11g017250.1, Solyc11g066260.1, Solyc11g069390.1, Solyc04g016500.1, Solyc09g061510.1, Solyc07g005070.1, Solyc04g053140.1, Solyc00g038390.1, Solyc01g081420.1, Solyc00g090130.1, Solyc06g036170.1, Solyc03g119420.2, Solyc00g120930.1, Solyc12g056650.1, Solyc01g066630.1, Solyc10g047800.1, Solyc06g008520.2, Solyc03g065220.1, Solyc05g014610.1, Solyc03g077910.2, Solyc12g017410.1,
Solyc09g061250.2, Solyc06g010050.1, Solyc02g065220.2, Solyc00g121230.1, Solyc01g008680.2, Solyc10g005230.2, Solyc00g088200.1, Solyc06g074170.2, Solyc03g096210.1, Solyc02g086430.2, Solyc06g035850.1, ERF-F7, Solyc02g068940.1, Solyc11g062330.1, Solyc09g018000.1, Solyc09g082870.1, Solyc00g125270.1, Solyc01g017950.1, Solyc02g081650.2, Solyc10g005370.2, Solyc06g074530.1, Solyc09g062990.1, Solyc12g088810.1, Solyc06g059770.1, Solyc01g095510.2,
Solyc06g054370.1, Solyc10g007490.1, Solyc00g014850.1, Solyc05g046080.1, Solyc11g069600.1, Solyc07g006790.2, Solyc10g050370.1, Solyc03g044330.1, Solyc08g006160.2, Solyc06g035790.2, Solyc03g063850.1, Solyc00g020960.1, Solyc02g072330.1, Solyc00g286030.1, Solyc06g061130.2, Solyc04g056480.1, Solyc06g050460.1, Solyc03g123510.1, Solyc01g066050.2, CMT2, Solyc03g114980.2, Solyc02g081640.2, Solyc10g086080.1, Solyc00g031720.1, Solyc06g005080.2,
AMT1-3, Solyc07g063170.1, mMDH2, Solyc12g095980.1, Solyc03g059070.2, Solyc05g005800.2, Solyc06g048620.2, Solyc10g078640.1, Solyc02g005190.1, Solyc06g007610.2, Solyc02g088860.1, Solyc06g051590.1, Solyc00g099570.1, Solyc01g110200.1, Solyc01g079090.2, Solyc11g066550.1, Solyc12g099460.1, Solyc00g316530.1, Solyc05g013480.2, Solyc06g048430.2, Solyc01g087600.2, Solyc01g097900.1, Solyc04g080710.2, Solyc06g065160.1, Solyc08g005570.2,
Solyc09g015030.1, Solyc10g079390.1, Solyc11g066440.1, Solyc01g034020.2, Solyc10g005970.1, Solyc02g078230.1, Solyc00g028520.1, Solyc10g006210.1, Solyc02g083780.1, Solyc10g079000.1, Solyc01g066130.1, Solyc00g049520.2, Solyc12g089010.1, Solyc10g018840.1, Solyc04g009500.2, Solyc10g007700.2, Solyc01g091550.2, Solyc02g055390.1, Solyc11g011970.1, Solyc12g036270.1, Solyc03g083660.1, Solyc11g065930.1, Solyc09g075770.1, Solyc01g010540.2, Solyc10g078730.1,
Solyc06g068320.2, Solyc10g047750.1, Solyc11g066490.1, Solyc10g085250.1, Solyc02g086250.2, Solyc04g050390.1, GR1, Solyc01g017530.1, Solyc03g112490.1, Solyc08g081740.2, Solyc06g060650.1, Solyc04g016410.2, Solyc08g080850.2, Solyc09g061720.2, Solyc04g080680.2, Solyc11g042910.1, Solyc00g015720.1, Solyc06g083920.2, Solyc03g005350.2, Solyc04g025620.1, Solyc12g098830.1, Solyc02g067190.2, Solyc04g024770.1, ERF-D2, Solyc02g050300.1,
Solyc01g066910.2, Solyc03g005330.1, Solyc02g085820.2, Solyc07g063140.1, Solyc11g012100.1, Solyc08g036570.1, Solyc04g081770.2, Solyc05g012580.1, Solyc09g075810.2, Solyc06g069860.2, Solyc12g027490.1, Solyc01g105290.2, Solyc04g047680.1, Solyc10g046950.1, Solyc04g045490.1, Solyc12g098850.1, Solyc06g065890.1, Solyc02g069850.2, Solyc01g018010.1, Solyc06g076810.1, Solyc03g006850.2, Solyc04g018050.1, Solyc10g007390.2, Solyc09g008940.2, Solyc02g021790.1,
Solyc05g052090.1, Solyc09g091500.2, Solyc02g067520.2, Solyc01g058200.2, Solyc07g032320.1, Solyc02g092780.1, Solyc03g096500.1, Solyc08g047990.1, Solyc07g065590.2, Solyc10g086240.1, Solyc04g072520.1, Solyc10g081730.1, Solyc09g074590.1, Solyc10g006330.2, Solyc03g051600.1, Solyc09g074980.2, Solyc12g027840.1, Solyc02g089960.2, Solyc00g031040.1, Solyc03g095180.2, Solyc01g098480.1, Solyc02g087070.2, Solyc06g082870.2, Solyc00g042840.1, Solyc02g079690.1,
Solyc08g029000.2, Solyc10g055690.1, Solyc11g069340.1, Solyc08g047890.1, Solyc03g006510.2, Solyc07g065280.2, Solyc05g041730.1, Solyc05g023910.1, Solyc03g083950.1, Solyc04g025310.1, Solyc12g036140.1, Solyc02g092650.2, Solyc10g051410.1, Solyc04g024750.1, Solyc02g014540.1, Solyc10g076730.1, Solyc09g061350.1, Solyc06g082790.1, Solyc01g100620.1, ST4.1, Solyc04g025170.2, Solyc03g025740.2, Solyc08g048300.1, Solyc11g027680.1, Solyc01g111680.2,
Solyc11g066620.1, Solyc01g098450.2, Solyc08g062860.2, Solyc03g044220.1, Solyc09g083370.2, Solyc08g029010.1, Solyc07g006630.2, Solyc03g111350.2, Solyc06g064550.2, Solyc06g071720.1, Solyc01g058560.1, ARF19B, Solyc01g007180.2, NHX1, Solyc08g015710.1, Solyc12g076320.1, Solyc09g098340.2, Solyc03g116330.2, Solyc00g024670.1, Solyc03g078250.1, Solyc07g064690.1, Solyc00g006510.1, Solyc01g056370.2, Solyc09g060120.1, Solyc12g056950.1,
Solyc10g079290.1, Solyc11g005250.1, Solyc05g017900.2, Solyc11g065180.1, Solyc01g088450.2, Solyc00g186050.1, Solyc11g028210.1, Solyc01g104880.2, Solyc04g071250.1, Solyc02g069160.2, Solyc12g036490.1, Solyc03g112980.1, Solyc01g110190.2, Solyc06g035840.1, Solyc05g050460.1, Solyc02g061680.1, Solyc05g041740.1, Solyc01g094210.2, Solyc07g066070.2, Solyc12g011440.1, Solyc03g121850.2, Solyc01g104490.2, Solyc03g063310.1, Solyc02g070660.2, Solyc07g026620.2,
Solyc03g114660.1, Solyc02g092400.1, Solyc02g091110.2, Solyc09g092040.2, Solyc01g068370.2, Solyc00g019630.1, Solyc09g098030.2, Solyc11g005900.1, Solyc03g094140.1, Solyc07g065420.1, Solyc00g016480.1, Solyc08g008190.2, Solyc00g092890.1, Solyc01g006000.2, Solyc01g096980.1, Solyc01g009430.2, Solyc10g036600.1, Solyc04g050380.1, Solyc11g019970.1, Solyc02g061720.1, Solyc00g017900.1, MPK3, Solyc02g077940.1, ODC, Solyc10g036610.1,
Solyc03g104790.1, Solyc08g082350.2, Solyc07g062200.1, Solyc05g016340.1, Solyc01g017850.1, Solyc06g009440.1, Solyc10g045360.1, HsfA1a, Solyc09g008980.1, Solyc09g055330.1, Solyc01g090220.2, Solyc09g063030.2, Solyc08g081600.1, Solyc10g074490.1, Solyc03g077870.1, Solyc02g083370.1, Solyc02g092390.2, Solyc11g045120.1, Solyc02g021020.2, Solyc04g082470.1, Solyc02g085400.2, ERF-J1, Solyc05g056310.2, Solyc08g059760.2, Solyc10g062010.1,
Solyc05g013050.2, Solyc12g013860.1, Solyc02g082510.1, Solyc10g047360.1, Solyc01g107610.2, Solyc01g107960.2, Solyc12g070220.1, Solyc02g092330.2, Solyc07g052710.1, Solyc07g040700.1, Solyc12g010240.1, Solyc04g008710.2, Solyc12g094580.1
